EMBL GEMs Friedmanniella flava CGMCC 4 6856: Nitrogen metabolism
Organism: Friedmanniella flava CGMCC 4 6856
4 reactions and 1 gene.
The model file names no subsystems; reactions are grouped by the subsystem or pathway that their identifiers have in BiGG, VMH, KEGG or MetaCyc, so a group may be only a fragment of its pathway.

1. Allantoinase (ALLTN), EC 3.5.2.5
   Allantoin + H2O => Allantoate + H+  (cytosol)
   Genes: WP_091183472.1

2. Nitrite Reductase (Ubiquinole-8, periplasm) (NTRIR3pp)
   3 Ubiquinol-8 [cytosol] + 2 H+ [periplasm] + Nitrite [periplasm] => 3 Ubiquinone-8 [cytosol] + 2 H2O [periplasm] + Ammonium [periplasm]

3. Nitrite Reductase (Menaquinole-8, periplasm) (NTRIR4pp)
   3 Menaquinol 8 [cytosol] + 2 H+ [periplasm] + Nitrite [periplasm] => 3 Menaquinone 8 [cytosol] + 2 H2O [periplasm] + Ammonium [periplasm]

4. Ureidoglycolate hydrolase (UGLYCH), EC 3.5.3.19
   2 H+ + H2O + (-)-Ureidoglycolate => CO2 + Glyoxylate + 2 Ammonium  (cytosol)